Cyanoamino acid metabolism - Amycolatopsis carbonis
KEGG pathway acab00460
Organism: Amycolatopsis carbonis (Prokaryotes > Bacteria > Actinomycetota > Amycolatopsis)
The steps and any description are KEGG's general ones. This genome's genes are matched to them by orthology.
Class: Metabolism > Metabolism of other amino acids

Reactions:
* Formamide => Ammonia. Formamide + H2O <=> Formate + Ammonia (R00524, EC 3.5.1.49). Catalysed by formamidase: QRX50_15140, QRX50_26665.
* alpha-Aminopropiononitrile => Alanine. alpha-Aminopropiononitrile + 2 H2O <=> Alanine + Ammonia (R03542, EC 3.5.5.1). Catalysed by nitrilase: QRX50_06370.
* gamma-Amino-gamma-cyanobutanoate => Glutamate. gamma-Amino-gamma-cyanobutanoate + 2 H2O <=> Glutamate + Ammonia (R01887, EC 3.5.5.1). Catalysed by nitrilase: QRX50_06370.
* L-Asparagine => L-Aspartate. L-Asparagine + H2O <=> L-Aspartate + Ammonia (R00485, EC 3.5.1.1). Catalysed by L-asparaginase: QRX50_47895.
* 3-Cyano-L-alanine => gamma-Glutamyl-beta-cyanoalanine. 3-Cyano-L-alanine + L-Glutamate <=> gamma-Glutamyl-beta-cyanoalanine + H2O (R03970, EC 2.3.2.2). Catalysed by gamma-glutamyltranspeptidase / glutathione hydrolase: ggt (QRX50_01235), QRX50_34610, QRX50_40025.
* 3-Aminopropiononitrile => gamma-Glutamyl-beta-aminopropiononitrile. 3-Aminopropiononitrile + L-Glutamate <=> gamma-Glutamyl-beta-aminopropiononitrile + H2O (R03971, EC 2.3.2.2). Catalysed by gamma-glutamyltranspeptidase / glutathione hydrolase: ggt, QRX50_34610, QRX50_40025.
* Dhurrin => (S)-4-Hydroxymandelonitrile. Dhurrin + H2O <=> (S)-4-Hydroxymandelonitrile + beta-D-Glucose (R10035, EC 3.2.1.21). Catalysed by beta-glucosidase: QRX50_01085, QRX50_28785, QRX50_30915; beta-glucosidase: QRX50_07645, QRX50_13085, QRX50_14725, QRX50_14810.
* Glycine <=> L-Serine. 5,10-Methylenetetrahydrofolate + Glycine + H2O <=> Tetrahydrofolate + L-Serine (R00945, EC 2.1.2.1). Catalysed by glycine hydroxymethyltransferase: glyA (QRX50_11340), glyA (QRX50_33835), glyA (QRX50_47590).
* Prunasin => Mandelonitrile. Prunasin + H2O <=> Mandelonitrile + D-Glucose (R02558, EC 3.2.1.21). Catalysed by beta-glucosidase: QRX50_01085, QRX50_28785, QRX50_30915; beta-glucosidase: QRX50_07645, QRX50_13085, QRX50_14725, QRX50_14810.
* Amygdalin => Prunasin. Prunasin + D-Glucose <=> Amygdalin + H2O (R02985, EC 3.2.1.21). Catalysed by beta-glucosidase: QRX50_01085, QRX50_28785, QRX50_30915; beta-glucosidase: QRX50_07645, QRX50_13085, QRX50_14725, QRX50_14810.
* Lotaustralin => (2R)-2-Hydroxy-2-methylbutanenitrile. Lotaustralin + H2O <=> (2R)-2-Hydroxy-2-methylbutanenitrile + beta-D-Glucose (R10039, EC 3.2.1.21). Catalysed by beta-glucosidase: QRX50_01085, QRX50_28785, QRX50_30915; beta-glucosidase: QRX50_07645, QRX50_13085, QRX50_14725, QRX50_14810.
* Linamarin => Acetone cyanohydrin. Linamarin + H2O <=> Acetone cyanohydrin + beta-D-Glucose (R10040, EC 3.2.1.21). Catalysed by beta-glucosidase: QRX50_01085, QRX50_28785, QRX50_30915; beta-glucosidase: QRX50_07645, QRX50_13085, QRX50_14725, QRX50_14810.
